Organism: Sorghum bicolor
Source: MapMan bin assignment (PLAZA 5.0)

Genes assigned to this bin (1):
- LOC8069499 (probable serine/threonine-protein phosphatase 2A regulatory subunit B'' subunit TON2)

MapMan bin: Cell cycle organisation > cytokinesis > preprophase microtubule organization > TON1-TRM-PP2A (TTP) preprophase band formation complex > PP2A-phosphatase regulatory component TON2/FASS
Identifier: 13.4.1.2.5
Parent bin: Cell cycle organisation > cytokinesis > preprophase microtubule organization > TON1-TRM-PP2A (TTP) preprophase band formation complex
